Pathway: Glycolysis / Gluconeogenesis - Kangiella geojedonensis
KEGG pathway kge00010
Organism: Kangiella geojedonensis (Prokaryotes > Bacteria > other Gammaproteobacteria > Kangiella)
Projected from a reference pathway through KEGG orthologs, so not all of it need apply to this organism.
Class: Metabolism > Carbohydrate metabolism

Glycolysis, core module involving three-carbon compounds (module M00002, complete in this genome):
(1) Glycerone phosphate <=> D-Glyceraldehyde 3-phosphate. D-Glyceraldehyde 3-phosphate <=> Glycerone phosphate (R01015, EC 5.3.1.1). Catalysed by triosephosphate isomerase (TIM): TQ33_0227.
(2) D-Glyceraldehyde 3-phosphate <=> 3-Phospho-D-glyceroyl phosphate. D-Glyceraldehyde 3-phosphate + Orthophosphate + NAD+ <=> 3-Phospho-D-glyceroyl phosphate + NADH + H+ (R01061, EC 1.2.1.12). Catalysed by glyceraldehyde 3-phosphate dehydrogenase (phosphorylating): TQ33_0110.
(3) 3-Phospho-D-glyceroyl phosphate <=> 3-Phospho-D-glycerate. ATP + 3-Phospho-D-glycerate <=> ADP + 3-Phospho-D-glyceroyl phosphate (R01512, EC 2.7.2.3). Catalysed by phosphoglycerate kinase: TQ33_0111.
(4) 3-Phospho-D-glycerate <=> 2-Phospho-D-glycerate. 2-Phospho-D-glycerate <=> 3-Phospho-D-glycerate (R01518, EC 5.4.2.12). Catalysed by 2,3-bisphosphoglycerate-independent phosphoglycerate mutase: TQ33_0282.
(5) 2-Phospho-D-glycerate <=> Phosphoenolpyruvate. 2-Phospho-D-glycerate <=> Phosphoenolpyruvate + H2O (R00658, EC 4.2.1.11). Catalysed by enolase 1/2/3: TQ33_1471.
(6) Phosphoenolpyruvate => Pyruvate. ATP + Pyruvate <=> ADP + Phosphoenolpyruvate (R00200, EC 2.7.1.40). Catalysed by pyruvate kinase: TQ33_0884.

Pyruvate oxidation, pyruvate => acetyl-CoA (module M00307, complete in this genome):
(1) Pyruvate + Thiamin diphosphate => 2-(alpha-Hydroxyethyl)thiamine diphosphate. Pyruvate + Thiamin diphosphate <=> 2-(alpha-Hydroxyethyl)thiamine diphosphate + CO2 (R00014, EC 1.2.4.1). Catalysed by pyruvate dehydrogenase E1 component: TQ33_1677.
(2) 2-(alpha-Hydroxyethyl)thiamine diphosphate + Enzyme N6-(lipoyl)lysine <=> [Dihydrolipoyllysine-residue acetyltransferase] S-acetyldihydrolipoyllysine + Thiamin diphosphate (R03270, EC 1.2.4.1). Catalysed by pyruvate dehydrogenase E1 component: TQ33_1677.
(3) [Dihydrolipoyllysine-residue acetyltransferase] S-acetyldihydrolipoyllysine <=> Acetyl-CoA + Enzyme N6-(dihydrolipoyl)lysine. Acetyl-CoA + Enzyme N6-(dihydrolipoyl)lysine <=> CoA + [Dihydrolipoyllysine-residue acetyltransferase] S-acetyldihydrolipoyllysine (R02569, EC 2.3.1.12). Catalysed by pyruvate dehydrogenase E2 component (dihydrolipoyllysine-residue acetyltransferase): TQ33_1676.
  Alternative to steps 1-3: Pyruvate => Acetyl-CoA. Pyruvate + CoA + NAD+ <=> Acetyl-CoA + CO2 + NADH + H+ (R00209, EC 1.2.1.104). Catalysed by pyruvate dehydrogenase E1 component: TQ33_1677; dihydrolipoyl dehydrogenase: TQ33_1675; pyruvate dehydrogenase E2 component (dihydrolipoyllysine-residue acetyltransferase): TQ33_1676.
(4) Enzyme N6-(dihydrolipoyl)lysine <=> Enzyme N6-(lipoyl)lysine. Enzyme N6-(dihydrolipoyl)lysine + NAD+ <=> Enzyme N6-(lipoyl)lysine + NADH + H+ (R07618, EC 1.8.1.4). Catalysed by dihydrolipoyl dehydrogenase: TQ33_1675.

Glycolysis (Embden-Meyerhof pathway), glucose => pyruvate (module M00001, partly present):
(1) alpha-D-Glucose => alpha-D-Glucose 6-phosphate. Reaction R01786 or R02189 or R09085. No gene is listed for this step.
(2) alpha-D-Glucose 6-phosphate <=> D-Fructose 6-phosphate (R13199, EC 5.3.1.9). Catalysed by glucose-6-phosphate isomerase: TQ33_1392.
(3) D-Fructose 6-phosphate => D-Fructose 1,6-bisphosphate. ATP + D-Fructose 6-phosphate <=> ADP + D-Fructose 1,6-bisphosphate (R00756, EC 2.7.1.11). Catalysed by ATP-dependent phosphofructokinase / diphosphate-dependent phosphofructokinase: TQ33_1787.
(4) D-Fructose 1,6-bisphosphate <=> Glycerone phosphate + D-Glyceraldehyde 3-phosphate (R01068, EC 4.1.2.13). Catalysed by fructose-bisphosphate aldolase, class II: TQ33_0112.
(5) Glycerone phosphate <=> D-Glyceraldehyde 3-phosphate. Reaction R01015 (TQ33_0227), as in step 1 of module M00002.
(6) D-Glyceraldehyde 3-phosphate <=> 3-Phospho-D-glyceroyl phosphate. Reaction R01061 (TQ33_0110), as in step 2 of module M00002.
(7) 3-Phospho-D-glyceroyl phosphate <=> 3-Phospho-D-glycerate. Reaction R01512 (TQ33_0111), as in step 3 of module M00002.
(8) 3-Phospho-D-glycerate <=> 2-Phospho-D-glycerate. Reaction R01518 (TQ33_0282), as in step 4 of module M00002.
(9) 2-Phospho-D-glycerate <=> Phosphoenolpyruvate. Reaction R00658 (TQ33_1471), as in step 5 of module M00002.
(10) Phosphoenolpyruvate => Pyruvate. Reaction R00200 (TQ33_0884), as in step 6 of module M00002.

Further reactions:
  Oxaloacetate => Phosphoenolpyruvate. ATP + Oxaloacetate <=> ADP + Phosphoenolpyruvate + CO2 (R00341, EC 4.1.1.49). Catalysed by phosphoenolpyruvate carboxykinase (ATP): TQ33_1351.
  alpha-D-Glucose 6-phosphate <=> beta-D-Glucose 6-phosphate (R02739, EC 5.3.1.9). Catalysed by glucose-6-phosphate isomerase: TQ33_1392.
  alpha-D-Glucose 6-phosphate <=> beta-D-Fructose 6-phosphate (R02740, EC 5.3.1.9). Catalysed by glucose-6-phosphate isomerase: TQ33_1392.
  D-Fructose 6-phosphate <=> D-Fructose 1,6-bisphosphate. Diphosphate + D-Fructose 6-phosphate <=> Orthophosphate + D-Fructose 1,6-bisphosphate (R00764, EC 2.7.1.90). Catalysed by ATP-dependent phosphofructokinase / diphosphate-dependent phosphofructokinase: TQ33_1787.
  Pyruvate <=> Phosphoenolpyruvate. ATP + Pyruvate + H2O <=> AMP + Phosphoenolpyruvate + Orthophosphate (R00199, EC 2.7.9.2). Catalysed by pyruvate, water dikinase: TQ33_1146.
  Acetate => Acetyl-CoA. ATP + Acetate + CoA <=> AMP + Diphosphate + Acetyl-CoA (R00235, EC 6.2.1.1). Catalysed by acetyl-CoA synthetase: TQ33_2011, TQ33_0881.
  Ethanol <=> Acetaldehyde. Ethanol + NADP+ <=> Acetaldehyde + NADPH + H+ (R00746, EC 1.1.1.2). Catalysed by alcohol dehydrogenase (NADP+): TQ33_1154.
  Ethanol <=> Acetaldehyde. Ethanol + NAD+ <=> Acetaldehyde + NADH + H+ (R00754, EC 1.1.1.1). Catalysed by S-(hydroxymethyl)glutathione dehydrogenase / alcohol dehydrogenase: TQ33_0996.
  D-Glucose 1-phosphate <=> alpha-D-Glucose 6-phosphate (R00959, EC 5.4.2.2). Catalysed by phosphomannomutase / phosphoglucomutase: TQ33_0374.

Modules complete in this genome:
  Glycolysis, core module involving three-carbon compounds (M00002)
  Pyruvate oxidation, pyruvate => acetyl-CoA (M00307)
